Molybdopterin biosynthesis in Penicillium expansum

Class: Cofactor biosynthesis. Proteins placed by automatic annotation (unreviewed entries).

Member: molybdopterin synthase (EC 2.8.1.12). Genes: cnxH (PEX2_030540, A0A0A2JT01)
  2 [molybdopterin-synthase sulfur-carrier protein]-C-terminal-Gly-aminoethanethioate + cyclic pyranopterin phosphate + H2O = molybdopterin + 2 [molybdopterin-synthase sulfur-carrier protein]-C-terminal Gly-Gly + 2 H(+) [RHEA:26333]
Member: molybdopterin molybdotransferase (EC 2.10.1.1); molybdopterin adenylyltransferase (EC 2.7.7.75). Genes: PEX2_033010 (A0A0A2JXK5)
  adenylyl-molybdopterin + molybdate = Mo-molybdopterin + AMP + H(+) [RHEA:35047]
  molybdopterin + ATP + H(+) = adenylyl-molybdopterin + diphosphate [RHEA:31331]
Member: cyclic pyranopterin monophosphate synthase (EC 4.6.1.17); GTP 3',8-cyclase (EC 4.1.99.22). Genes: PEX2_042760 (A0A0A2K889)
  (8S)-3',8-cyclo-7,8-dihydroguanosine 5'-triphosphate = cyclic pyranopterin phosphate + diphosphate [RHEA:49580]
  GTP + AH2 + S-adenosyl-L-methionine = (8S)-3',8-cyclo-7,8-dihydroguanosine 5'-triphosphate + 5'-deoxyadenosine + L-methionine + A + H(+) [RHEA:49576]
Other members. Genes: cnxG (PEX2_022800, A0A0A2KC74)
